# Cell wall organisation > hemicellulose > xylan

Organism: Allium sativum
Source: MapMan bin assignment (PLAZA 5.0)

Cell wall organisation > hemicellulose > xylan > biosynthesis (20):
- Asa0G01814
- Asa0G01815
- Asa1G00981
- Asa2G02409
- Asa2G03664
- Asa2G03667
- Asa2G04902
- Asa2G06327
- Asa3G02059
- Asa4G04192
- Asa5G01584
- Asa5G05243
- Asa5G05361
- Asa6G02324
- Asa6G07027
- Asa7G01105
- Asa7G04059
- Asa7G04660
- Asa7G05572
- Asa8G03959

Cell wall organisation > hemicellulose > xylan > modification and degradation (14):
Asa0G05890, Asa2G02741, Asa2G04219, Asa3G04808, Asa4G00430, Asa4G04785, Asa6G02151, Asa6G04031, Asa6G04045, Asa6G05876, Asa7G02860, Asa7G03072, Asa7G06270, Asa7G06284

Identifier: 21.2.2
Parent bin: Cell wall organisation > hemicellulose
Child terms with annotated genes: Cell wall organisation > hemicellulose > xylan > biosynthesis (20); Cell wall organisation > hemicellulose > xylan > modification and degradation (14)
